Organism: Lepisosteus oculatus. Proteins placed by automatic annotation (unreviewed entries).

Sub-pathway: selenocysteinyl-tRNA(Sec) from L-seryl-tRNA(Sec) (archaeal/eukaryal route)
Step 2 of 2: O-phospho-L-seryl-tRNA(Sec):L-selenocysteinyl-tRNA synthase (EC 2.9.1.2). Genes: ENSLOCG00000012306.1 (W5N3E9)
  O-phospho-L-seryl-tRNA(Sec) + selenophosphate + H2O = L-selenocysteinyl-tRNA(Sec) + 2 phosphate [RHEA:25041]

Pathway: selenocysteinyl-tRNA(Sec) biosynthesis (aminoacyl-trna biosynthesis) in Lepisosteus oculatus.
